# Protein homeostasis > ubiquitin-proteasome system > ubiquitin-fold protein deconjugation > RUB deconjugation > COP9 signalosome complex > component CSN7

Organism: Ananas comosus
Source: MapMan bin assignment (PLAZA 5.0)

Genes assigned to this bin (1):
- Aco012861

Identifier: 19.2.3.3.1.7
Parent bin: Protein homeostasis > ubiquitin-proteasome system > ubiquitin-fold protein deconjugation > RUB deconjugation > COP9 signalosome complex
